Organism: Lapidilactobacillus concavus DSM 17758. Proteins placed by automatic annotation (unreviewed entries).

Sub-pathway: CTP from cytidine
Step 1 of 3: uridine/cytidine kinase (EC 2.7.1.48). Genes: udk (FC15_GL001021, A0A0R1W7Y7)
  uridine + ATP = UMP + ADP + H(+) [RHEA:16825]
  cytidine + ATP = CMP + ADP + H(+) [RHEA:24674]

Pathway: CTP biosynthesis via salvage pathway (pyrimidine metabolism) in Lapidilactobacillus concavus DSM 17758.
